Photosynthesis > photorespiration > glycine decarboxylase complex
Malus domestica, MapMan bin assignment (PLAZA 5.0)

Identifier: 1.3.4
Parent bin: Photosynthesis > photorespiration
Child terms with annotated genes: Photosynthesis > photorespiration > glycine decarboxylase complex > glycine dehydrogenase component P-protein (2); Photosynthesis > photorespiration > glycine decarboxylase complex > aminomethyltransferase component T-protein (2); Photosynthesis > photorespiration > glycine decarboxylase complex > dihydrolipoyl dehydrogenase component L-protein (2); Photosynthesis > photorespiration > glycine decarboxylase complex > lipoamide-containing component H-protein (7)

Photosynthesis > photorespiration > glycine decarboxylase complex > glycine dehydrogenase component P-protein (2):
MD15G1060200, MD08G1061500

Photosynthesis > photorespiration > glycine decarboxylase complex > aminomethyltransferase component T-protein (2):
MD05G1348800, MD10G1323700

Photosynthesis > photorespiration > glycine decarboxylase complex > dihydrolipoyl dehydrogenase component L-protein (2):
MD16G1145800, MD13G1147400

Photosynthesis > photorespiration > glycine decarboxylase complex > lipoamide-containing component H-protein (7):
MD06G1031000, MD05G1251000, MD09G1138700, MD16G1277700, MD10G1231600, MD06G1030700, MD15G1416700
